CDP-diacylglycerol biosynthesis in Schaalia dentiphila ATCC 17982

Class: Phospholipid metabolism. Proteins placed by automatic annotation (unreviewed entries).

Sub-pathway: CDP-diacylglycerol from sn-glycerol 3-phosphate
Step 3 of 3: phosphatidate cytidylyltransferase (EC 2.7.7.41). Genes: cdsA (ACTODO_01675, A7BDD4)
  a 1,2-diacyl-sn-glycero-3-phosphate + CTP + H(+) = a CDP-1,2-diacyl-sn-glycerol + diphosphate [RHEA:16229]
